Organism: Spirochaeta isovalerica. Proteins placed by automatic annotation (unreviewed entries).

Sub-pathway: D-xylulose 5-phosphate from L-arabinose (bacterial route)
Step 1 of 3: L-arabinose isomerase (EC 5.3.1.4). Genes: araA (HNR50_001400, A0A841RBF5)
  beta-L-arabinopyranose = L-ribulose [RHEA:14821]

Pathway: L-arabinose degradation via L-ribulose (carbohydrate degradation) in Spirochaeta isovalerica.
